Coenzyme metabolism > pyridoxalphosphate biosynthesis
Brassica oleracea, MapMan bin assignment (PLAZA 5.0)

Identifier: 7.7
Parent bin: Coenzyme metabolism
Child terms with annotated genes: Coenzyme metabolism > pyridoxalphosphate biosynthesis > pyridoxal 5'-phosphate synthase complex (6); Coenzyme metabolism > pyridoxalphosphate biosynthesis > salvage biosynthetic pathway (1)

Coenzyme metabolism > pyridoxalphosphate biosynthesis > pyridoxal 5'-phosphate synthase complex (6):
- BolC1t04789H
- BolC2t06015H
- BolC2t07247H
- BolC3t12614H
- BolC4t28154H
- BolC9t58193H

Coenzyme metabolism > pyridoxalphosphate biosynthesis > salvage biosynthetic pathway (1):
- BolC4t26053H
